Organism: Fodinibius salinus. Proteins placed by automatic annotation (unreviewed entries).

Member: beta-ketoacyl-[acyl-carrier-protein] synthase III (EC 2.3.1.180). Genes: fabH (LX73_0365, A0A5D3YME6)
  malonyl-[ACP] + acetyl-CoA + H(+) = 3-oxobutanoyl-[ACP] + CO2 + CoA [RHEA:12080]
Member: 3-oxoacyl-[acyl-carrier-protein] reductase (EC 1.1.1.100). Genes: LX73_0367 (A0A5D3YMS5)
  a (3R)-hydroxyacyl-[ACP] + NADP(+) = a 3-oxoacyl-[ACP] + NADPH + H(+) [RHEA:17397]
Member: beta-ketoacyl-[acyl-carrier-protein] synthase I (EC 2.3.1.41); beta-ketoacyl-[acyl-carrier-protein] synthase II (EC 2.3.1.179). Genes: LX73_1415 (A0A5D3YJM3), LX73_0369 (A0A5D3YMB7)
  a fatty acyl-[ACP] + malonyl-[ACP] + H(+) = a 3-oxoacyl-[ACP] + holo-[ACP] + CO2 [RHEA:22836]
  (9Z)-hexadecenoyl-[ACP] + malonyl-[ACP] + H(+) = 3-oxo-(11Z)-octadecenoyl-[ACP] + holo-[ACP] + CO2 [RHEA:55040]
Other members. Genes: LX73_0484 (A0A5D3YPM1), acpP (LX73_0368, A0A5D3YQ18)

Pathway: fatty acid biosynthesis (lipid metabolism) in Fodinibius salinus.
